Pathway: Cadherin signaling - Salvelinus sp. IW2-2015 (Arctic char) (part 1 of 2)
KEGG pathway salp04519
Organism: Salvelinus sp. IW2-2015 (Arctic char) (Eukaryotes > Animals > Fishes > other Teleostei)
Derived from the reference map by orthology, which does not show that the pathway is active here.

Interactions and regulation (reference wiring, genes placed by orthology):
  Key: -> activation, -| inhibition, => induced expression, =| repressed expression, --- binding, -+- dissociation, ..> indirect effect, -/- lost interaction, ... state change.
  the complex of wasf1 + abi2/111970930 [ABI2] + 111971089 [NCKAP1]/111977703 [NCKAP1] + cyfip2 -> arpc5b group (arpc5b, arpc4, actr3b, arpc2, 111957153 [ARPC5], 111963766 [ARPC5], 111979611 [ARPC5], 112080618 [ARPC5], 111966567 [ARPC4], 111969918 [ARPC4], 112071682 [ARPC4], 111961683 [ARPC3], 111963970 [ARPC3], 112079136 [ARPC1A_B], 112079137 [ARPC1A_B], 111953817 [ACTR3], 111959571 [ACTR3], 111970905 [ACTR3], 111973664 [ACTR3], 111952960 [ACTR2], 111959656 [ACTR2], 111960412 [ACTR2], 111982334 [ACTR2], 111982336 [ACTR2], 112077960 [ARPC2])
  arpc5b group -> 112074402 [ACTB_G1]
  wnt16 group (wnt16, wnt4, wnt4b, wnt1, wnt2, wnt2ba, wnt3a, wnt6b, wnt7ba, wnt7bb, wnt10a, wnt10b, wnt11f2, wnt9a, wnt9b, 112073398 [WNT4], 111966803 [WNT1], 111952482 [WNT2], 111970379 [WNT2], 111967676 [WNT3], 111977430 [WNT3], 111979496 [WNT3], 112077565 [WNT5], 112077742 [WNT5], 111972696 [WNT6], 111956213 [WNT7], 111966200 [WNT7], 111971797 [WNT7], 111976242 [WNT7], 111951975 [WNT8], 111977468 [WNT8], 112070579 [WNT8], 112070580 [WNT8], 111966801 [WNT10], 111974092 [WNT10], 111950700 [WNT11], 111951103 [WNT11], 111981264 [WNT11], 111979466 [WNT9]) -> the complex of lrp5/111952930 [LRP5_6] + fzd2 group (fzd2, fzd8a, fzd7a, fzd4, 111949345 [FZD9_10], 111949553 [FZD9_10], 111951049 [FZD9_10], 111957788 [FZD9_10], 111974585 [FZD9_10], 111981866 [FZD9_10], 111965063 [FZD2], 111980960 [FZD2], 111957172 [FZD5_8], 111976743 [FZD5_8], 111979730 [FZD5_8], 112081265 [FZD5_8], 111954353 [FZD3], 111972511 [FZD3], 111953503 [FZD1_7], 111955260 [FZD1_7], 111964922 [FZD1_7], 111970924 [FZD1_7], 112070765 [FZD1_7], 111964909 [FZD6], 112074293 [FZD6])
  the complex of lrp5/111952930 [LRP5_6] + fzd2 group -> 111949694 [DVL] group (111949694 [DVL], 111950631 [DVL], 111956763 [DVL], 111960248 [DVL], 111979256 [DVL], 111980736 [DVL], 112069342 [DVL])
  111949694 [DVL] group -| the complex of 111953459 [GSK3B]/111970998 [GSK3B]/111979128 [GSK3B] + axin2/111980490 [AXIN1]/111980587 [AXIN1] + apc/apc2/111952475 [APC]
  cdh11 group (cdh11, cdh15, cdh26.2, cdh31, cdh1, 111972393 [CDH2], 111975458 [CDH2], 111969244 [CDH5], 111974278 [CDH5], 111975001 [CDH16], 111953752 [CDH20], 111969097 [CDH1]) -+- ctnnb1
  ctnnb1 -> ctnnb1 (indirect effect)
  ctnnb1 -+- 111971563 [CTNNA]/112070240 [CTNNA]/112080654 [CTNNA]
  ctnnb1 -> the complex of tcf7 group (tcf7, tcf7l2, 112069673 [TCF7], 111978135 [TCF7L2], 111957791 [TCF7L1], 111961773 [TCF7L1], 111974657 [TCF7L1]) + 111968246 [EP300] group (111968246 [EP300], 111977977 [EP300], 111981198 [EP300], 112071831 [EP300], 112072992 [EP300], 112075858 [EP300], 112077015 [EP300])
  111971563 [CTNNA]/112070240 [CTNNA]/112080654 [CTNNA] -| ikbkb group (ikbkb, ikbkg, 111967645 [IKBKA], 111978057 [IKBKA], 111978258 [IKBKA])
  ikbkb group -> 111963428 [NFKBIA] group (111963428 [NFKBIA], 111968552 [NFKBIA], 111972401 [NFKBIA], 112075088 [NFKBIA]) (phosphorylation)
  111963428 [NFKBIA] group -+- the complex of 111965631 [NFKB1]/111967408 [NFKB1] + 111955077 [RELA]/111960277 [RELA]
  111961547 [VAV]/111964081 [VAV]/111973555 [VAV] -> cdc42 group (cdc42, 111955034 [CDC42], 111955674 [CDC42], 111966618 [CDC42], 111976934 [CDC42], 112077101 [CDC42]); rac2 group (rac2, rac3b, 111967957 [RAC1], 111977410 [RAC1], 112070913 [RAC3])
  rhoab group (rhoab, 111963259 [RHOA], 111966501 [RHOA], 111969745 [RHOA], 111970399 [RHOA], 111976879 [RHOA], 111977180 [RHOA], 112074588 [RHOA]) -> rock2a group (rock2a, 111956491 [ROCK1], 111979037 [ROCK1], 111954063 [ROCK2], 111963391 [ROCK2], 111972970 [ROCK2])
  rock2a group -> ikbkb group (indirect effect)
  111953459 [GSK3B]/111970998 [GSK3B]/111979128 [GSK3B] -| ctnnb1 (phosphorylation)
  112070488 [PCDHGC] -| 111955697 [PTK2]/111970529 [PTK2]
  112070488 [PCDHGC] -> axin2/111980490 [AXIN1]/111980587 [AXIN1] (indirect effect)
  axin2/111980490 [AXIN1]/111980587 [AXIN1] -> the complex of 111953459 [GSK3B]/111970998 [GSK3B]/111979128 [GSK3B] + apc/apc2/111952475 [APC] + csnk1a1/111967340 [CSNK1A]
  112070488 [PCDHGC] -| ctnnb1
  rac2 group -> wasf1
  ppp1r1b/112068252 [PPP1R1B]/112079947 [PPP1R1B] -| ppp1cab group (ppp1cab, ppp1caa, 111954331 [PPP1C], 111957760 [PPP1C], 111974671 [PPP1C], 112068674 [PPP1C], 112075309 [PPP1C])
  cdh11 group --- ctnnb1; 111982360 [JUP]/112068018 [JUP]
  cdh11 group -> erbb2 group (erbb2, 111953517 [EGFR], 111956947 [EGFR], 111972787 [EGFR], 111979429 [EGFR]); fgfr1a group (fgfr1a, 111961779 [FGFR1], 111963890 [FGFR1], 111974100 [FGFR1]); met/111961046 [MET]; 111972318 [KDR]; igf1r/111952526 [IGF1R]; pdgfra group (pdgfra, 111976174 [PDGFRA], 111950745 [PDGFRB], 111965401 [PDGFRB], 111967388 [PDGFRB])
  111982360 [JUP]/112068018 [JUP] --- 111971563 [CTNNA]/112070240 [CTNNA]/112080654 [CTNNA]
  111971563 [CTNNA]/112070240 [CTNNA]/112080654 [CTNNA] --- 111964929 [AJUBA]; 112074402 [ACTB_G1]; vclb group (vclb, 111970184 [LIMA1], 111969103 [TJP1], 111974518 [TJP1], 111951638 [VCL], 111968172 [VCL], 111982509 [ACTN1_4], 111982854 [ACTN1_4])
  111971563 [CTNNA]/112070240 [CTNNA]/112080654 [CTNNA] -> the complex of 111950508 [WWC1] + nf2b/nf2
  111964929 [AJUBA] -> the complex of 111952631 [TEAD] group (111952631 [TEAD], 111960963 [TEAD], 111962645 [TEAD], 111969349 [TEAD], 111969732 [TEAD], 111970517 [TEAD], 111971819 [TEAD], 112081152 [TEAD]) + wwtr1/111973573 [YAP1] (indirect effect)
  111964929 [AJUBA] -| the complex of lats2/111954348 [LATS1_2]/112068175 [LATS1_2] + 111963825 [MOB1]/111974229 [MOB1]
  the complex of lats2/111954348 [LATS1_2]/112068175 [LATS1_2] + 111963825 [MOB1]/111974229 [MOB1] -| the complex of 111952631 [TEAD] group + wwtr1/111973573 [YAP1] (phosphorylation)
  vclb group --- 112074402 [ACTB_G1]
  ctnnb1 --- 111971563 [CTNNA]/112070240 [CTNNA]/112080654 [CTNNA]
  111949633 [ARHGAP35] group (111949633 [ARHGAP35], 111950539 [ARHGAP35], 111960610 [ARHGAP35], 111980814 [ARHGAP35]) -| rhoab group
  111950508 [WWC1] -> the complex of lats2/111954348 [LATS1_2]/112068175 [LATS1_2] + 111963825 [MOB1]/111974229 [MOB1]
  nf2b/nf2 -> the complex of 112069981 [SAV1] + 112073738 [STK3]
  the complex of 112069981 [SAV1] + 112073738 [STK3] -> lats2/111954348 [LATS1_2]/112068175 [LATS1_2] (phosphorylation)
  pcdh7b group (pcdh7b, pcdh11, pcdh20l, pcdh9, 111951084 [PCDHD1], 111966037 [PCDHD1], 111980878 [PCDHD1], 111981961 [PCDHD1], 112071255 [PCDHD1]) -| ppp1cab group; ctnnb1
  111965722 [PCDH12_17_18] group (111965722 [PCDH12_17_18], 111965730 [PCDH12_17_18], 112068343 [PCDH12_17_18], 112075245 [PCDH12_17_18]) -> the complex of 111953459 [GSK3B]/111970998 [GSK3B]/111979128 [GSK3B] + apc/apc2/111952475 [APC] + csnk1a1/111967340 [CSNK1A] (indirect effect)
  111965722 [PCDH12_17_18] group -> taok1a group (taok1a, taok3a, taok2b, taok2a, 111961467 [TAO], 111980970 [TAO])
  111965722 [PCDH12_17_18] group --- cdh11/111972393 [CDH2]/111975458 [CDH2]
  mapk12a group (mapk12a, mapk13, mapk14a, 111949493 [P38], 111949504 [P38], 111951416 [P38], 111951418 [P38], 111962512 [P38], 111966845 [P38], 111966852 [P38], 111969695 [P38], 111970954 [P38], 111976670 [P38]) -> the complex of 111972393 [CDH2]/111975458 [CDH2] + 111965722 [PCDH12_17_18] group + taok1a group
  erbb2 group -> rras2 group (rras2, kras, 111974115 [RRAS2], 111953290 [MRAS], 111952380 [HRAS], 111962576 [HRAS], 111952297 [KRAS], zgc:55558) (indirect effect)
  rras2 group -> raf1a/111976869 [RAF1]
  raf1a/111976869 [RAF1] -> map2k2b group (map2k2b, 111972098 [MAP2K2], 111975763 [MAP2K2], 111978999 [MAP2K2]) (phosphorylation)
  map2k2b group -> mapk3/111971459 [ERK] (phosphorylation)
  111965722 [PCDH12_17_18] group --- 111972393 [CDH2]/111975458 [CDH2]; the complex of wasf1 + abi2/111970930 [ABI2] + 111971089 [NCKAP1]/111977703 [NCKAP1] + cyfip2
  the complex of wasf1 + abi2/111970930 [ABI2] + 111971089 [NCKAP1]/111977703 [NCKAP1] + cyfip2 -> arpc5b group
  112074402 [ACTB_G1] -> 111972393 [CDH2]/111975458 [CDH2]; gabra5 group (gabra5, gabrd, gabrg1, gabrg2, 111964263 [GABRR], 111972535 [GABRR], 112068095 [GABRR], 111950755 [GABRA], 111950949 [GABRA], 111966551 [GABRD], 111953154 [GABRG], 111964147 [GABRQ]) (indirect effect)
  111965722 [PCDH12_17_18] group --- gabra5 group
  erbin/111963937 [ERBIN] -| shoc2
  shoc2 -> rras2 group
  111969729 [PKP1]/111970468 [PKP1]/111970554 [PKP1] -| the complex of ywhaba group (ywhaba, ywhaqa, ywhag2, ywhah, 111954322 [YWHAB_Q_Z], 111963104 [YWHAB_Q_Z], 111966164 [YWHAB_Q_Z], 111968887 [YWHAB_Q_Z], 111969654 [YWHAB_Q_Z], 111976607 [YWHAB_Q_Z], 111949377 [YWHAE], 111950376 [YWHAE], 111960497 [YWHAE], 111980334 [YWHAE], 111964098 [YWHAG_H], 111980742 [YWHAG_H], 112070312 [YWHAG_H], 112080497 [YWHAG_H]) + wwtr1/111973573 [YAP1]
  pkp2/112079311 [PKP2] -> wwtr1/111973573 [YAP1] (indirect effect)
  pcdh15b/111977924 [PCDH15] --- the complex of 111961761 [LHFPL] + 111956495 [TMIE] + cib2
  ush1g/111971784 [USH1C]/111968167 [USH1G] --- myo1ha group (myo1ha, myo1f, myo1d, myo1ea, 111949736 [MYO1], 111950651 [MYO1], 111954799 [MYO1], 111956037 [MYO1], 111958099 [MYO1], 111959417 [MYO1], 111960496 [MYO1], 111961461 [MYO1], 111967672 [MYO1], 111972279 [MYO1], 111977383 [MYO1])
  wnt16 group -> the complex of lrp5/111952930 [LRP5_6] + fzd2 group
  the complex of lrp5/111952930 [LRP5_6] + fzd2 group -> ctnnb1 (indirect effect)
  ctnnb1 -> the complex of tcf7 group + 111968246 [EP300] group
  the complex of 111957078 [DSG2] group (111957078 [DSG2], 111975461 [DSG2], si:ch73-74h11.1, 111979160 [DSG2]) + 111956925 [DSC2]/111975542 [DSC2]/111979414 [DSC2] --- the complex of pkp2 group (pkp2, 111969729 [PKP1], 111970468 [PKP1], 111970554 [PKP1], 112079311 [PKP2]) + dspa group (dspa, 111971218 [DSP], 111975539 [DSP], 111979761 [DSP]) + 111982360 [JUP]/112068018 [JUP]
  the complex of 111957078 [DSG2] group + 111956925 [DSC2]/111975542 [DSC2]/111979414 [DSC2] -> scn1ba group (scn1ba, scn5lab, 111954749 [SCN1B], 111956218 [SCN1B], 111956238 [SCN1B], 111958820 [SCN1B], 112068525 [SCN1B], si:ch211-225p5.8, 111949469 [SCN4B], 111951008 [SCN4B], 111960550 [SCN4B], 111980534 [SCN4B], 112068568 [SCN5A]) (indirect effect)
  the complex of pkp2 group + dspa group + 111982360 [JUP]/112068018 [JUP] --- krt18b group (krt18b, krt1-c5, krt98, krt5, ngs, vimr2, vim, si:ch211-243g18.2, 111966855 [KRT1], 111966856 [KRT1], 111970454 [KRT1], 111970982 [KRT1], 111976645 [KRT1], 111979931 [KRT1], 111980048 [KRT1], 111980080 [KRT1], 111980309 [KRT1], 111981006 [KRT1], 111981473 [KRT1], 111981509 [KRT1], 111982316 [KRT1], 111982367 [KRT1], 111982372 [KRT1], 111982393 [KRT1], 111982437 [KRT1], 111982454 [KRT1], 111982613 [KRT1], 111962262 [KRT2], 111962271 [KRT2], 111966853 [KRT2], 111966854 [KRT2], 111970452 [KRT2], 111970453 [KRT2], 111970538 [KRT2], 111976671 [KRT2], 111977284 [KRT2], 112071207 [KRT2], 111964699 [DES], 111958284 [VIM], 111961242 [VIM], 112070754 [VIM])
  111982360 [JUP]/112068018 [JUP] -| ctnnb1
  112074880 [DCHS1_2]/112075543 [DCHS1_2] --- 112068224 [FAT4]
  112068224 [FAT4] --- 112071661 [AMOTL]; pals1a/111954123 [MPP5]/111963587 [MPP5]; rereb/111970702 [RERE]/112069963 [RERE]
  celsr3 group (celsr3, 111966898 [CELSR3], 111970591 [CELSR2], 111975553 [CELSR2], 111951213 [CELSR1], 111951305 [CELSR1], 111962159 [CELSR1], 111971911 [CELSR1]) --- the complex of celsr3 group + vangl1
  fat1a --- rereb/111970702 [RERE]/112069963 [RERE]; abi2 group (abi2, cyfip2, wasf1, 111970930 [ABI2], 111971089 [NCKAP1], 111977703 [NCKAP1]); enah group (enah, vaspb, 112072028 [EVL], 111949368 [VASP], 111950390 [VASP], 111981666 [VASP])
  vangl1 -> prickle1a/111966651 [PRICKLE]
  wnt11f2 group (wnt11f2, 112077565 [WNT5], 112077742 [WNT5], 111950700 [WNT11], 111951103 [WNT11], 111981264 [WNT11]) -> the complex of celsr3 group + fzd2 group
  the complex of celsr3 group + fzd2 group -> the complex of 111949694 [DVL] group + 112080204 [ANKRD6]
  the complex of 111949694 [DVL] group + 112080204 [ANKRD6] -> daam1a group (daam1a, daam2, 111954004 [DAAM], 111968542 [DAAM])
  the complex of 111949694 [DVL] group + 112080204 [ANKRD6] -> rac2 group (indirect effect)
  daam1a group -+- rhoab group
  rhoab group -> mapk10 group (mapk10, 111951896 [JNK], 111961224 [JNK], 111964417 [JNK], 111965385 [JNK], 111967720 [JNK], 111978139 [JNK], 111978569 [JNK]) (indirect effect)
  rac2 group -> mapk10 group (indirect effect)

Genes:
  111952482: protein Wnt-2 isoform X1 [K00182]
  wnt2 (111962720): protein Wnt-2 [K00182]
  wnt2ba (111969749): protein Wnt-2b-A [K00182]
  111970379: protein Wnt-2b-A-like [K00182]
  wnt3a (111956498): protein Wnt-3a-like [K00312]
  111967676: proto-oncogene Wnt-3 [K00312]
  111977430: LOW QUALITY PROTEIN: proto-oncogene Wnt-3-like isoform X1 [K00312]
  111979496: protein Wnt-3a [K00312]
  112073398: protein Wnt-4-like [K00408]
  wnt4 (112077103): protein Wnt-4 [K00408]
  wnt4b (112081041): protein Wnt-4-like [K00408]
  112077565: protein Wnt-5b [K00444]
  112077742: LOW QUALITY PROTEIN: protein Wnt-5a-like [K00444]
  111972696: protein Wnt-6-like [K00445]
  wnt6b (111974089): protein Wnt-6 [K00445]
  wnt7ba (111951417): protein Wnt-7b-like [K00572]
  111956213: protein Wnt-7b-like [K00572]
  wnt7bb (111962219): protein Wnt-7b isoform X1 [K00572]
  111966200: protein Wnt-7a [K00572]
  111971797: protein Wnt-7b-like [K00572]
  111976242: protein Wnt-7a-like [K00572]
  111951975: protein Wnt-8b-like [K00714]
  111977468: protein Wnt-8b [K00714]
  112070579: protein Wnt-8a-like [K00714]
  112070580: protein Wnt-8a-like [K00714]
  wnt9a (111956917): protein Wnt-9a [K01064]
  111979466: protein Wnt-9a [K01064]
  wnt9b (112081046): protein Wnt-9b-like isoform X1 [K01064]
  111966801: protein Wnt-10b [K01357]
  111974092: protein Wnt-10a-like [K01357]
  wnt10a (111974310): protein Wnt-10a [K01357]
  wnt10b (111976354): protein Wnt-10b-like [K01357]
  111950700: protein Wnt-11 [K01384]
  111951103: protein Wnt-11-like [K01384]
  111981264: LOW QUALITY PROTEIN: protein Wnt-11-like [K01384]
  wnt11f2 (111981643): protein Wnt-11-like [K01384]
  wnt16 (111951403): protein Wnt-16 isoform X1 [K01558]
  111952475: adenomatous polyposis coli protein 2-like [K02085]
  apc (111961302): adenomatous polyposis coli protein isoform X1 [K02085]
  apc2 (111975686): adenomatous polyposis coli protein 2 [K02085]
  apc (111980956): adenomatous polyposis coli protein isoform X1 [K02085]
  ctnnb1 (112076786): catenin beta-1 isoform X1 [K02105]
  111980490: axin-1 [K02157]
  111980587: LOW QUALITY PROTEIN: axin-1-like isoform X1 [K02157]
  111965063: frizzled 2 [K02235]
  111980960: frizzled 2 [K02235]
  fzd2 (111981382): frizzled 2 [K02235]
  111954353: frizzled 3 [K02329]
  111972511: frizzled 3 [K02329]
  111949694: segment polarity protein dishevelled [K02353]
  111950631: segment polarity protein dishevelled [K02353]
  111956763: segment polarity protein dishevelled [K02353]
  111960248: segment polarity protein dishevelled [K02353]
  111979256: segment polarity protein dishevelled [K02353]
  111980736: segment polarity protein dishevelled [K02353]
  112069342: segment polarity protein dishevelled [K02353]
  fzd4 (112075884): frizzled-4 [K02354]
  111957172: frizzled 5/8 [K02375]
  fzd8a (111973133): frizzled 5/8 [K02375]
  111976743: frizzled 5/8 [K02375]
  111979730: frizzled 5/8 [K02375]
  112081265: frizzled 5/8 [K02375]
  111964909: frizzled 6 [K02376]
  112074293: frizzled 6 [K02376]
  111953503: frizzled 1/7 [K02432]
  111955260: frizzled 1/7 [K02432]
  111964922: frizzled 1/7 [K02432]
  111970924: frizzled 1/7 [K02432]
  112070765: frizzled 1/7 [K02432]
  fzd7a (112071991): frizzled-7 [K02432]
  111965631: nuclear factor NF-kappa-B p105 subunit isoform X1 [K02580]
  111967408: nuclear factor NF-kappa-B p105 subunit isoform X1 [K02580]
  tcf7 (111979956): lymphoid enhancer-binding factor 1 [K02620]
  112069673: transcription factor 7-like 2 [K02620]
  111952380: GTPase HRas [K02833]
  111962576: GTPase HRas [K02833]
  111949345: frizzled-9-like [K02842]
  111949553: frizzled-9 [K02842]
  111951049: frizzled-9 [K02842]
  111957788: frizzled-10-B [K02842]
  111974585: frizzled-10-like [K02842]
  111981866: frizzled-9 [K02842]
  111952930: low density lipoprotein receptor-related protein 5/6 [K03068]
  lrp5 (111962254): low density lipoprotein receptor-related protein 5/6 [K03068]
  111953459: glycogen synthase kinase-3 beta isoform X1 [K03083; EC 2.7.11.26]
  111970998: glycogen synthase kinase-3 beta [K03083; EC 2.7.11.26]
  111979128: glycogen synthase kinase-3 beta isoform X1 [K03083; EC 2.7.11.26]
  111966803: protein Wnt-1-like [K03209]
  wnt1 (111976268): protein Wnt-1 [K03209]
  111953517: melanoma receptor tyrosine-protein kinase [K04361; EC 2.7.10.1]
  111956947: epidermal growth factor receptor-like isoform X1 [K04361; EC 2.7.10.1]
  111972787: melanoma receptor tyrosine-protein kinase [K04361; EC 2.7.10.1]
  111979429: epidermal growth factor receptor [K04361; EC 2.7.10.1]
  fgfr1a (111957683): fibroblast growth factor receptor 1-A-like isoform X1 [K04362; EC 2.7.10.1]
  111961779: fibroblast growth factor receptor 1-A-like [K04362; EC 2.7.10.1]
  111963890: fibroblast growth factor receptor 1-A-like isoform X1 [K04362; EC 2.7.10.1]
  111974100: fibroblast growth factor receptor 1-A isoform X1 [K04362; EC 2.7.10.1]
  pdgfra (111972315): platelet-derived growth factor receptor alpha isoform X1 [K04363; EC 2.7.10.1]
  111976174: platelet-derived growth factor receptor alpha-like [K04363; EC 2.7.10.1]
  raf1a (111966206): RAF proto-oncogene serine/threonine-protein kinase isoform X1 [K04366; EC 2.7.11.1]
  111976869: RAF proto-oncogene serine/threonine-protein kinase [K04366; EC 2.7.11.1]
  map2k2b (111956577): dual specificity mitogen-activated protein kinase kinase 2 [K04369; EC 2.7.12.2]
  111972098: dual specificity mitogen-activated protein kinase kinase 2 [K04369; EC 2.7.12.2]
  111975763: dual specificity mitogen-activated protein kinase kinase 2 [K04369; EC 2.7.12.2]
  111978999: dual specificity mitogen-activated protein kinase kinase 2-like [K04369; EC 2.7.12.2]
  111971459: LOW QUALITY PROTEIN: mitogen-activated protein kinase 1-like [K04371; EC 2.7.11.24]
  mapk3 (111982013): mitogen-activated protein kinase 1 [K04371; EC 2.7.11.24]
  axin2 (111949326): axin 2 [K04385]
  111967957: Ras-related C3 botulinum toxin substrate 1 [K04392]
  111977410: Ras-related C3 botulinum toxin substrate 1 [K04392]
  111955034: cell division control protein 42 [K04393]
  111955674: cell division control protein 42 [K04393]
  111966618: cell division control protein 42 [K04393]
  cdc42 (111970026): cell division control protein 42 [K04393]
  111976934: cell division control protein 42 [K04393]
  112077101: cell division control protein 42 [K04393]
  112073738: serine/threonine-protein kinase 3 [K04412]
  taok1a (111958621): serine/threonine-protein kinase TAO1 [K04429; EC 2.7.11.1]
  111961467: serine/threonine-protein kinase TAO3 [K04429; EC 2.7.11.1]
  taok3a (111974379): serine/threonine-protein kinase TAO3 [K04429; EC 2.7.11.1]
  taok2b (111977726): serine/threonine-protein kinase TAO2 isoform X1 [K04429; EC 2.7.11.1]
  taok2a (111980541): serine/threonine-protein kinase TAO2 isoform X1 [K04429; EC 2.7.11.1]
  111980970: serine/threonine-protein kinase TAO3 isoform X1 [K04429; EC 2.7.11.1]
  111951896: mitogen-activated protein kinase 8 isoform X1 [K04440; EC 2.7.11.24]
  111961224: mitogen-activated protein kinase 10-like isoform X1 [K04440; EC 2.7.11.24]
  111964417: mitogen-activated protein kinase 9 [K04440; EC 2.7.11.24]
  111965385: mitogen-activated protein kinase 9 isoform X1 [K04440; EC 2.7.11.24]
  111967720: mitogen-activated protein kinase 8 isoform X1 [K04440; EC 2.7.11.24]
  111978139: mitogen-activated protein kinase 8 isoform X1 [K04440; EC 2.7.11.24]
  111978569: mitogen-activated protein kinase 8 isoform X1 [K04440; EC 2.7.11.24]
  mapk10 (111981403): mitogen-activated protein kinase 10 isoform X1 [K04440; EC 2.7.11.24]
  111949493: mitogen-activated protein kinase 12 [K04441; EC 2.7.11.24]
  111949504: mitogen-activated protein kinase 11-like isoform X1 [K04441; EC 2.7.11.24]
  111951416: mitogen-activated protein kinase 12 [K04441; EC 2.7.11.24]
  111951418: mitogen-activated protein kinase 11 [K04441; EC 2.7.11.24]
  mapk12a (111952389): mitogen-activated protein kinase 12 isoform X1 [K04441; EC 2.7.11.24]
  111962512: mitogen-activated protein kinase 12 [K04441; EC 2.7.11.24]
  mapk13 (111966361): mitogen-activated protein kinase 13 isoform X1 [K04441; EC 2.7.11.24]
  111966845: mitogen-activated protein kinase 14A isoform X1 [K04441; EC 2.7.11.24]
  111966852: mitogen-activated protein kinase 14A [K04441; EC 2.7.11.24]
  111969695: mitogen-activated protein kinase 14A-like [K04441; EC 2.7.11.24]
  111970954: mitogen-activated protein kinase 14A [K04441; EC 2.7.11.24]
  111976670: mitogen-activated protein kinase 12-like isoform X1 [K04441; EC 2.7.11.24]
  mapk14a (111976697): mitogen-activated protein kinase 14A isoform X1 [K04441; EC 2.7.11.24]
